L-histidine biosynthesis in Trueperella pecoris

Class: Amino-acid biosynthesis. Proteins placed by automatic annotation (unreviewed entries).

Sub-pathway: L-histidine from 5-phospho-alpha-D-ribose 1-diphosphate
Step 1 of 9: ATP phosphoribosyltransferase (EC 2.4.2.17). Genes: hisG (INS88_04915, A0A7M1QXG0)
  1-(5-phospho-beta-D-ribosyl)-ATP + diphosphate = 5-phospho-alpha-D-ribose 1-diphosphate + ATP [RHEA:18473]
Step 2 of 9: phosphoribosyl-ATP diphosphatase (EC 3.6.1.31). Genes: hisE (INS88_04910, A0A7M1QWR3)
  1-(5-phospho-beta-D-ribosyl)-ATP + H2O = 1-(5-phospho-beta-D-ribosyl)-5'-AMP + diphosphate + H(+) [RHEA:22828]
Step 3 of 9: phosphoribosyl-AMP cyclohydrolase (EC 3.5.4.19); phosphoribosyl-ATP diphosphatase (EC 3.6.1.31). Genes: hisI (INS88_05190, A0A7M1QRL3)
  1-(5-phospho-beta-D-ribosyl)-5'-AMP + H2O = 1-(5-phospho-beta-D-ribosyl)-5-[(5-phospho-beta-D-ribosylamino)methylideneamino]imidazole-4-carboxamide [RHEA:20049]
  1-(5-phospho-beta-D-ribosyl)-ATP + H2O = 1-(5-phospho-beta-D-ribosyl)-5'-AMP + diphosphate + H(+) [RHEA:22828]
Step 4 of 9: 1-(5-phosphoribosyl)-5-[(5-phosphoribosylamino)methylideneamino]imidazole-4-carboxamide isomerase (EC 5.3.1.16). Genes: priA (INS88_05655, A0A7M1QRT9)
  1-(5-phospho-beta-D-ribosyl)-5-[(5-phospho-beta-D-ribosylamino)methylideneamino]imidazole-4-carboxamide = 5-[(5-phospho-1-deoxy-D-ribulos-1-ylimino)methylamino]-1-(5-phospho-beta-D-ribosyl)imidazole-4-carboxamide [RHEA:15469]
Step 5 of 9: imidazole glycerol-phosphate synthase (EC 4.3.2.10). Genes: hisF (INS88_05195, A0A7M1QSD4)
  5-[(5-phospho-1-deoxy-D-ribulos-1-ylimino)methylamino]-1-(5-phospho-beta-D-ribosyl)imidazole-4-carboxamide + L-glutamine = D-erythro-1-(imidazol-4-yl)glycerol 3-phosphate + 5-amino-1-(5-phospho-beta-D-ribosyl)imidazole-4-carboxamide + L-glutamate + H(+) [RHEA:24793]
Step 5 of 9: imidazole glycerol-phosphate synthase (EC 4.3.2.10); glutaminase (EC 3.5.1.2). Genes: hisH (INS88_05660, A0A7M1QSK7)
  5-[(5-phospho-1-deoxy-D-ribulos-1-ylimino)methylamino]-1-(5-phospho-beta-D-ribosyl)imidazole-4-carboxamide + L-glutamine = D-erythro-1-(imidazol-4-yl)glycerol 3-phosphate + 5-amino-1-(5-phospho-beta-D-ribosyl)imidazole-4-carboxamide + L-glutamate + H(+) [RHEA:24793]
  L-glutamine + H2O = L-glutamate + NH4(+) [RHEA:15889]
Step 6 of 9: imidazoleglycerol-phosphate dehydratase (EC 4.2.1.19). Genes: hisB (INS88_05670, A0A7M1QSG2)
  D-erythro-1-(imidazol-4-yl)glycerol 3-phosphate = 3-(imidazol-4-yl)-2-oxopropyl phosphate + H2O [RHEA:11040]
Step 7 of 9: histidinol-phosphate transaminase (EC 2.6.1.9). Genes: hisC (INS88_05675, A0A7M1QTG0), hisC (INS88_00730, A0A7M1QX99)
  L-histidinol phosphate + 2-oxoglutarate = 3-(imidazol-4-yl)-2-oxopropyl phosphate + L-glutamate [RHEA:23744]
Step 8 of 9: histidinol-phosphatase (EC 3.1.3.15). Genes: hisN (INS88_02340, A0A7M1QY15)
  L-histidinol phosphate + H2O = L-histidinol + phosphate [RHEA:14465]
Step 9 of 9: histidinol dehydrogenase (EC 1.1.1.23). Genes: hisD (INS88_05680, A0A7M1QTV4)
  L-histidinol + 2 NAD(+) + H2O = L-histidine + 2 NADH + 3 H(+) [RHEA:20641]
